Chlorocyclohexane and chlorobenzene degradation - Niveibacterium microcysteis
KEGG pathway niv00361
Organism: Niveibacterium microcysteis (Prokaryotes > Bacteria > Betaproteobacteria > Niveibacterium)
Projected from a reference pathway through KEGG orthologs, so not all of it need apply to this organism.
Class: Metabolism > Xenobiotics biodegradation and metabolism

## Reactions
2,5-Dichloro-carboxymethylenebut-2-en-4-olide => 2,5-Dichloro-4-oxohex-2-enedioate. 2,5-Dichloro-carboxymethylenebut-2-en-4-olide + H2O <=> 2,5-Dichloro-4-oxohex-2-enedioate (R06835, EC 3.1.1.45). Catalysed by carboxymethylenebutenolidase: JY500_01260.
Chloroacetic acid => Glycolate. Chloroacetic acid + H2O <=> Glycolate + Hydrochloric acid (R05287, EC 3.8.1.2). Catalysed by 2-haloacid dehalogenase: JY500_14195.
cis-2-Chloro-4-carboxymethylenebut-2-en-1,4-olide => 2-Chloromaleylacetate. cis-2-Chloro-4-carboxymethylenebut-2-en-1,4-olide + H2O <=> 2-Chloromaleylacetate (R05511, EC 3.1.1.45). Catalysed by carboxymethylenebutenolidase: JY500_01260.
trans-4-Carboxymethylenebut-2-en-4-olide => 2-Maleylacetate. trans-4-Carboxymethylenebut-2-en-4-olide + H2O <=> 2-Maleylacetate (R06838, EC 3.1.1.45). Catalysed by carboxymethylenebutenolidase: JY500_01260.
cis-4-Carboxymethylenebut-2-en-4-olide => 2-Maleylacetate. cis-4-Carboxymethylenebut-2-en-4-olide + H2O <=> 2-Maleylacetate (R03893, EC 3.1.1.45). Catalysed by carboxymethylenebutenolidase: JY500_01260.
Protoanemonin => cis-Acetylacrylate. Protoanemonin + H2O <=> cis-Acetylacrylate (R05510, EC 3.1.1.45). Catalysed by carboxymethylenebutenolidase: JY500_01260.
2,3,5-Trichlorodienelactone => 2,3,5-Trichloromaleylacetate. 2,3,5-Trichlorodienelactone + H2O <=> 2,3,5-Trichloromaleylacetate (R09136, EC 3.1.1.45). Catalysed by carboxymethylenebutenolidase: JY500_01260.
